One subsystem of AGORA2 Bacteroides timonensis AP1, a genome-scale metabolic model of Bacteroides timonensis AP1, version 2.01: 22 reactions and 21 genes.

1. 1-Pyrroline-4-hydroxy-2-carboxylate aminohydrolase (decyclizing), EC 3.5.4.22
   1-Pyrroline-4-hydroxy-2-carboxylate + H2O + H+ <=> 2,5-Dioxopentanoate + Ammonium  (cytosol)
   Genes: g.207957.CDS.5226

2. acetylglutamate kinase, EC 2.7.2.8
   N-acetyl-L-glutamate(2-) + ATP => N-acetyl-L-gamma-glutamyl phosphate(3-) + ADP  (cytosol)
   Genes: g.207957.CDS.2296 or g.207957.CDS.2296

3. N-acetylornithine carbamoyltransferase, EC 2.1.3.9
   N(2)-acetyl-L-ornithine + Carbamoyl phosphate => N-Acetyl-L-citrulline + phosphate  (cytosol)
   Genes: g.207957.CDS.5029 or g.207957.CDS.1887

4. acetylornithine transaminase, EC 2.6.1.11
   N(2)-acetyl-L-ornithine + 2-Oxoglutarate <=> 2-acetamido-5-oxopentanoate + L-glutamate  (cytosol)
   Genes: g.207957.CDS.3366

5. glutamate 5-kinase, EC 2.7.2.11
   ATP + L-glutamate => ADP + L-Glutamate 5-phosphate  (cytosol)
   Genes: g.207957.CDS.5345

6. Glutamate-5-semialdehyde dehydrogenase, reversible, EC 1.2.1.41
   L-Glutamate 5-phosphate + H+ + NADPH <=> L-Glutamate 5-semialdehyde + NADP+ + phosphate  (cytosol)
   Genes: g.207957.CDS.5253

7. arginine decarboxylase, EC 4.1.1.19
   L-arginine + H+ => agmatinium(2+) + CO2  (cytosol)
   Genes: g.207957.CDS.2267

8. Agmantine deiminase, EC 3.5.3.12
   agmatinium(2+) + H2O => N-Carbamoylputrescine + Ammonium  (cytosol)
   Genes: g.207957.CDS.5129

9. N-Carbamoylputrescine amidase, EC 3.5.1.53
   H2O + 2 H+ + N-Carbamoylputrescine => CO2 + Ammonium + Putrescine  (cytosol)
   Genes: g.207957.CDS.5672

10. L-Erythro-4-Hydroxyglutamate:2-Oxoglutarate Aminotransferase, EC 2.6.1.1
   2-Oxoglutarate + erythro-4-hydroxy-L-glutamate(1-) => 4-hydroxy-2-oxoglutarate(2-) + L-glutamate  (cytosol)
   Genes: g.207957.CDS.4478 or g.207957.CDS.4126 or g.207957.CDS.3739 or g.207957.CDS.1979 or g.207957.CDS.2768

11. 2-dehydro-3-deoxy-phosphogluconate aldolase, EC 4.1.2.14
   4-hydroxy-2-oxoglutarate(2-) <=> glyoxylate + Pyruvate  (cytosol)
   Genes: (g.207957.CDS.3413 and g.207957.CDS.3413) or g.207957.CDS.3413

12. gamma-glutamyl-gamma aminobutyric acid dehydrogenase, EC 1.2.1.-
   gamma-glutamyl-gamma-butyraldehyde + H2O + NADP+ <=> gamma-glutamyl-gamma aminobutyric acid + 2 H+ + NADPH  (cytosol)
   Genes: g.207957.CDS.4497

13. Gamma-glutamyl-gamma aminobutyric acid dehydrogenase, NAD, EC 1.2.1.-
   gamma-glutamyl-gamma-butyraldehyde + H2O + NAD+ <=> gamma-glutamyl-gamma aminobutyric acid + 2 H+ + NADH  (cytosol)
   Genes: g.207957.CDS.4497

14. methylthioadenosine nucleosidase, EC 3.2.2.16
   5-Methylthioadenosine + H2O => 5-Methylthio-D-ribose + Adenine  (cytosol)
   Genes: g.207957.CDS.966 and g.207957.CDS.966

15. L-ProlineNADP+ 5-oxidoreductase, EC 1.5.1.2
   NADP+ + L-proline <=> 1-Pyrroline-5-carboxylate + 2 H+ + NADPH  (cytosol)
   Genes: g.207957.CDS.3477

16. L-ProlineNAD+ 5-Oxidoreductase, EC 1.5.1.2, 1.5.99.8
   NAD+ + L-proline => 1-Pyrroline-5-carboxylate + 2 H+ + NADH  (cytosol)
   Genes: g.207957.CDS.3477

17. Proline Dehydrogenase, EC 1.5.-.-, 1.5.99.8
   FAD + L-proline => 1-Pyrroline-5-carboxylate + FADH2 + H+  (cytosol)
   Genes: g.207957.CDS.1016

18. Proline dehydrogenase (trans-4-Hydroxy-L-proline), EC 1.5.99.8
   trans-4-hydroxy-L-proline + FAD <=> L-1-Pyrroline-3-hydroxy-5-carboxylate + FADH2 + H+  (cytosol)
   Genes: g.207957.CDS.1016

19. Spermidine acetyltransferase, EC 2.3.1.57
   Acetyl-CoA + Spermidine => N(1)-acetylspermidinium(2+) + CoA + H+  (cytosol)
   Genes: g.207957.CDS.4226

20. Spermidine acetyltransferase (N8), EC 2.3.1.57, 2.6.1.29
   Acetyl-CoA + Spermidine => CoA + H+ + N(8)-acetylspermidinium(2+)  (cytosol)
   Genes: g.207957.CDS.4226

21. N-succinyl-L-citrulline desuccinylase (spontaneous)
   H2O + N-succinyl-L-citrulline => L-citrulline + H+ + Succinate  (cytosol)

22. putative succinylornthine synthesis (hypothetical reaction)
   Ornithine + Succinate => H2O + N2-Succinyl-L-ornithine  (cytosol)

Subsystem: Arginine and proline metabolism